5-phospho-alpha-D-ribose 1-diphosphate biosynthesis in Brachybacterium endophyticum

Class: Metabolic intermediate biosynthesis. Proteins placed by automatic annotation (unreviewed entries).

Sub-pathway: 5-phospho-alpha-D-ribose 1-diphosphate from D-ribose 5-phosphate (route I)
Step 1 of 1: ribose-phosphate diphosphokinase (EC 2.7.6.1). Genes: prs (DEO23_08780, A0A2U2RMA9)
  D-ribose 5-phosphate + ATP = 5-phospho-alpha-D-ribose 1-diphosphate + AMP + H(+) [RHEA:15609]
